L-histidine biosynthesis in Mucilaginibacter gossypii

Class: Amino-acid biosynthesis. Proteins placed by automatic annotation (unreviewed entries).

Sub-pathway: L-histidine from 5-phospho-alpha-D-ribose 1-diphosphate
Step 1 of 9: ATP phosphoribosyltransferase (EC 2.4.2.17). Genes: hisG (SAMN05192573_101161, A0A1G7N7X0)
  1-(5-phospho-beta-D-ribosyl)-ATP + diphosphate = 5-phospho-alpha-D-ribose 1-diphosphate + ATP [RHEA:18473]
Step 3 of 9: phosphoribosyl-AMP cyclohydrolase (EC 3.5.4.19); phosphoribosyl-ATP diphosphatase (EC 3.6.1.31). Genes: hisI (SAMN05192573_101153, A0A1G7N7I5)
  1-(5-phospho-beta-D-ribosyl)-5'-AMP + H2O = 1-(5-phospho-beta-D-ribosyl)-5-[(5-phospho-beta-D-ribosylamino)methylideneamino]imidazole-4-carboxamide [RHEA:20049]
  1-(5-phospho-beta-D-ribosyl)-ATP + H2O = 1-(5-phospho-beta-D-ribosyl)-5'-AMP + diphosphate + H(+) [RHEA:22828]
Step 4 of 9: 1-(5-phosphoribosyl)-5-[(5-phosphoribosylamino)methylideneamino]imidazole-4-carboxamide isomerase (EC 5.3.1.16). Genes: hisA (SAMN05192573_101155, A0A1G7N7K6)
  1-(5-phospho-beta-D-ribosyl)-5-[(5-phospho-beta-D-ribosylamino)methylideneamino]imidazole-4-carboxamide = 5-[(5-phospho-1-deoxy-D-ribulos-1-ylimino)methylamino]-1-(5-phospho-beta-D-ribosyl)imidazole-4-carboxamide [RHEA:15469]
Step 5 of 9: imidazole glycerol-phosphate synthase (EC 4.3.2.10). Genes: hisF (SAMN05192573_101154, A0A1G7N7G7)
  5-[(5-phospho-1-deoxy-D-ribulos-1-ylimino)methylamino]-1-(5-phospho-beta-D-ribosyl)imidazole-4-carboxamide + L-glutamine = D-erythro-1-(imidazol-4-yl)glycerol 3-phosphate + 5-amino-1-(5-phospho-beta-D-ribosyl)imidazole-4-carboxamide + L-glutamate + H(+) [RHEA:24793]
Step 5 of 9: imidazole glycerol-phosphate synthase (EC 4.3.2.10); glutaminase (EC 3.5.1.2). Genes: hisH (SAMN05192573_101156, A0A1G7N9K7)
  5-[(5-phospho-1-deoxy-D-ribulos-1-ylimino)methylamino]-1-(5-phospho-beta-D-ribosyl)imidazole-4-carboxamide + L-glutamine = D-erythro-1-(imidazol-4-yl)glycerol 3-phosphate + 5-amino-1-(5-phospho-beta-D-ribosyl)imidazole-4-carboxamide + L-glutamate + H(+) [RHEA:24793]
  L-glutamine + H2O = L-glutamate + NH4(+) [RHEA:15889]
Step 6 of 9: imidazoleglycerol-phosphate dehydratase (EC 4.2.1.19); histidinol-phosphatase (EC 3.1.3.15). Genes: hisB (SAMN05192573_101157, A0A1G7N7P1)
  D-erythro-1-(imidazol-4-yl)glycerol 3-phosphate = 3-(imidazol-4-yl)-2-oxopropyl phosphate + H2O [RHEA:11040]
  L-histidinol phosphate + H2O = L-histidinol + phosphate [RHEA:14465]
Step 7 of 9: histidinol-phosphate transaminase (EC 2.6.1.9). Genes: hisC (SAMN05192573_101158, A0A1G7N7I9)
  L-histidinol phosphate + 2-oxoglutarate = 3-(imidazol-4-yl)-2-oxopropyl phosphate + L-glutamate [RHEA:23744]
Step 9 of 9: histidinol dehydrogenase (EC 1.1.1.23). Genes: hisD (SAMN05192573_101160, A0A1G7N7V5)
  L-histidinol + 2 NAD(+) + H2O = L-histidine + 2 NADH + 3 H(+) [RHEA:20641]
